One subsystem of EMBL GEMs Crenobacter luteus CN10, a genome-scale metabolic model of Crenobacter luteus CN10: 3 reactions and 3 genes.
The model file names no subsystems; reactions are grouped by the subsystem or pathway that their identifiers have in BiGG, VMH, KEGG or MetaCyc, so a group may be only a fragment of its pathway.

1. Glycerol-3-phosphate dehydrogenase (FAD), EC 1.1.99.5
   FAD + Glycerol 3-phosphate → Dihydroxyacetone phosphate + FADH2  (cytosol)
   Genes: WP_066613271.1

2. 3-oxoacid CoA-transferase (Succinyl-CoA: acetoacetate), EC 2.8.3.5
   Acetoacetate + Succinyl-CoA → Acetoacetyl-CoA + Succinate  (cytosol)
   Genes: WP_066614307.1 and WP_066614308.1

3. Fumarate reductase / succinate dehydrogenase (irreversible) (periplasmic, membrane potential dissipating)
   Menaquinone 8 [cytosol] + Succinate [cytosol] + 2 H+ [periplasm] → Fumarate [cytosol] + 2 H+ [cytosol] + Menaquinol 8 [cytosol]

Subsystem: Central Metabolism